Organism: Beta vulgaris subsp. vulgaris
Source: MapMan bin assignment (MapMan store resource 534)

Methylase (1):
bv_002700_gzok

Methylase (1):
bv_003030_ijqr

TDRD3-TOP3B reader complex (2):
bv3_065060_qrut, bv8_195560_jcjh

MapMan bin: Chromatin organisation > post-translational histone modification > histone methylation > arginine methylation
Identifier: 12.3.1.2
Parent bin: Chromatin organisation > post-translational histone modification > histone methylation
Child terms with annotated genes: Chromatin organisation > post-translational histone modification > histone methylation > arginine methylation > histone methylase (PRMT1) (1); Chromatin organisation > post-translational histone modification > histone methylation > arginine methylation > histone methylase (PRMT4) (1); Chromatin organisation > post-translational histone modification > histone methylation > arginine methylation > TDRD3-TOP3B methyl-arginine reader complex (2)
